Galactose metabolism - Anatilimnocola aggregata
KEGG pathway aagg00052
Organism: Anatilimnocola aggregata (Prokaryotes > Bacteria > Planctomycetota > Anatilimnocola)
Projected from a reference pathway through KEGG orthologs, so not all of it need apply to this organism.
Class: Metabolism > Carbohydrate metabolism

## Galactose degradation, Leloir pathway, galactose => alpha-D-glucose-1P (module M00632, partly present)
Step 1: D-Galactose <=> alpha-D-Galactose (R10619, EC 5.1.3.3). Catalysed by aldose 1-epimerase: mro (ETAA8_59600), galM (ETAA8_70130).
Step 2: alpha-D-Galactose => alpha-D-Galactose 1-phosphate. Reaction R01092. No gene is listed for this step.
Step 3: alpha-D-Galactose 1-phosphate + UDP-glucose <=> UDP-alpha-D-galactose + D-Glucose 1-phosphate. UDP-glucose + alpha-D-Galactose 1-phosphate <=> D-Glucose 1-phosphate + UDP-alpha-D-galactose (R00955, EC 2.7.7.12). Catalysed by UDPglucose--hexose-1-phosphate uridylyltransferase: galT (ETAA8_20220).
Step 4: UDP-alpha-D-galactose <=> UDP-glucose. UDP-glucose <=> UDP-alpha-D-galactose (R00291, EC 5.1.3.2). Catalysed by UDP-glucose 4-epimerase: galE (ETAA8_70940).

## Further reactions
D-Galactonate => 2-Dehydro-3-deoxy-D-galactonate. D-Galactonate <=> 2-Dehydro-3-deoxy-D-galactonate + H2O (R03033, EC 4.2.1.6). Catalysed by galactonate dehydratase: dgoD_1 (ETAA8_02580), dgoD_3 (ETAA8_53600), dgoD_4 (ETAA8_53610).
D-Tagatose 6-phosphate <=> D-Tagatose 1,6-bisphosphate. D-Tagatose 6-phosphate + ATP <=> D-Tagatose 1,6-bisphosphate + ADP (R03236, EC 2.7.1.11). Catalysed by ATP-dependent phosphofructokinase / diphosphate-dependent phosphofructokinase: pfkA_1 (ETAA8_03950), pfp_1 (ETAA8_13680), pfp_2 (ETAA8_18410), pfkA_2 (ETAA8_54750).
alpha-D-Glucose <=> alpha-D-Glucose 6-phosphate. ATP + alpha-D-Glucose <=> ADP + alpha-D-Glucose 6-phosphate (R01786, EC 2.7.1.2). Catalysed by glucokinase: glcK_1 (ETAA8_38370), glcK_2 (ETAA8_44420), gmuE (ETAA8_59170).
D-Glucose 1-phosphate <=> alpha-D-Glucose 6-phosphate (R00959, EC 5.4.2.2). Catalysed by phosphoglucomutase: pgcA (ETAA8_43180).
